Propanoate metabolism - Mangifera indica (mango)
KEGG pathway minc00640
Organism: Mangifera indica (mango) (Eukaryotes > Plants > Eudicots > Sumac family)
The steps and any description are KEGG's general ones. This genome's genes are matched to them by orthology.
Class: Metabolism > Carbohydrate metabolism

## Malonate semialdehyde pathway, propanoyl-CoA => acetyl-CoA (module M00013, partly present)
Step 1: Propanoyl-CoA <=> Propenoyl-CoA. Propanoyl-CoA + Oxygen <=> Propenoyl-CoA + Hydrogen peroxide (R12356, EC 1.3.3.6). Catalysed by acyl-CoA oxidase: 123196764, 123197023, 123199065, 123211250, 123228072.
Step 2: Propenoyl-CoA <=> 3-Hydroxypropionyl-CoA. 3-Hydroxypropionyl-CoA <=> Propenoyl-CoA + H2O (R03045, EC 4.2.1.17). Catalysed by enoyl-CoA hydratase: 123221752.
Step 3: 3-Hydroxypropionyl-CoA => 3-Hydroxypropanoate. 3-Hydroxypropanoate + CoA <=> 3-Hydroxypropionyl-CoA + H2O (R03158, EC 3.1.2.4). Catalysed by 3-hydroxyisobutyryl-CoA hydrolase: 123194051, 123194788, 123194790, 123200011, 123201177, 123207838, 123215831, 123216195, 123217672.
Step 4: 3-Hydroxypropanoate <=> 3-Oxopropanoate. 3-Hydroxypropanoate + NAD+ <=> 3-Oxopropanoate + NADH + H+ (R01608, EC 1.1.1.59). Catalysed by 3-hydroxyisobutyrate/3-hydroxypropionate dehydrogenase: 123205321, 123227250.
Step 5: 3-Oxopropanoate => Acetyl-CoA. 3-Oxopropanoate + CoA + NAD+ <=> Acetyl-CoA + CO2 + NADH + H+ (R00705, EC 1.2.1.18, 1.2.1.27). Catalysed by malonate-semialdehyde dehydrogenase (acetylating) / methylmalonate-semialdehyde dehydrogenase: 123221888, 123225747, 123227442, 123227505. Alternatively: 3-Oxopropanoate + CoA + NADP+ <=> Acetyl-CoA + CO2 + NADPH + H+ (R00706, EC 1.2.1.18). Catalysed by malonate-semialdehyde dehydrogenase (acetylating) / methylmalonate-semialdehyde dehydrogenase: 123221888, 123225747, 123227442, 123227505.

## Further reactions
  (2S,3R)-3-Hydroxybutane-1,2,3-tricarboxylate <=> Succinate. (2S,3R)-3-Hydroxybutane-1,2,3-tricarboxylate <=> Pyruvate + Succinate (R00409, EC 4.1.3.30). Catalysed by isocitrate/methylisocitrate lyase: 123196002, 123224113.
  Propanoyl-CoA <=> Propionyladenylate. Propionyladenylate + CoA <=> AMP + Propanoyl-CoA (R00926, EC 6.2.1.1). Catalysed by acetyl-CoA synthetase: 123196516, 123223868.
  Propionyladenylate <=> Propanoate. ATP + Propanoate <=> Diphosphate + Propionyladenylate (R01354, EC 6.2.1.1). Catalysed by acetyl-CoA synthetase: 123196516, 123223868.
  Thiamin diphosphate + 2-Oxobutanoate => 2-(alpha-Hydroxypropyl)thiamine diphosphate. 2-Oxobutanoate + Thiamin diphosphate <=> 2-(alpha-Hydroxypropyl)thiamine diphosphate + CO2 (R10996, EC 1.2.4.4). Catalysed by 2-oxoisovalerate dehydrogenase E1 component subunit alpha: 123199194, 123202602, 123205584, 123228566; 2-oxoisovalerate dehydrogenase E1 component subunit beta: 123208841.
  2-(alpha-Hydroxypropyl)thiamine diphosphate + Enzyme N6-(lipoyl)lysine <=> Enzyme N6-(S-propyldihydrolipoyl)lysine + Thiamin diphosphate (R10997, EC 1.2.4.4). Catalysed by 2-oxoisovalerate dehydrogenase E1 component subunit alpha: 123199194, 123202602, 123205584, 123228566; 2-oxoisovalerate dehydrogenase E1 component subunit beta: 123208841.
  Enzyme N6-(S-propyldihydrolipoyl)lysine => Enzyme N6-(dihydrolipoyl)lysine + Propanoyl-CoA. Propanoyl-CoA + Enzyme N6-(dihydrolipoyl)lysine <=> CoA + Enzyme N6-(S-propyldihydrolipoyl)lysine (R10998, EC 2.3.1.168). Catalysed by 2-oxoisovalerate dehydrogenase E2 component (dihydrolipoyl transacylase): 123206797, 123220192.
  Enzyme N6-(dihydrolipoyl)lysine => Enzyme N6-(lipoyl)lysine. Enzyme N6-(dihydrolipoyl)lysine + NAD+ <=> Enzyme N6-(lipoyl)lysine + NADH + H+ (R07618, EC 1.8.1.4). Catalysed by dihydrolipoyl dehydrogenase: 123212437, 123220970, 123221336.
  Acetyl-CoA => Malonyl-CoA. ATP + Acetyl-CoA + HCO3- <=> ADP + Orthophosphate + Malonyl-CoA (R00742, EC 6.4.1.2). Catalysed by acetyl-CoA carboxylase, biotin carboxylase subunit: 123205069, 123209241; acetyl-CoA carboxylase carboxyl transferase subunit alpha: 123192616, 123201991; acetyl-CoA carboxylase carboxyl transferase subunit beta: accD (33351779); acetyl-CoA carboxylase biotin carboxyl carrier protein: 123197306, 123209154, 123220106, 123226388; acetyl-CoA carboxylase / biotin carboxylase 1: 123229974.
  Malonyl-CoA => Acetyl-CoA. Malonyl-CoA <=> Acetyl-CoA + CO2 (R00233, EC 4.1.1.9). Catalysed by malonyl-CoA decarboxylase: 123218679.
  (S)-Methylmalonate semialdehyde => Propanoyl-CoA. (S)-Methylmalonate semialdehyde + CoA + NAD+ <=> Propanoyl-CoA + CO2 + NADH + H+ (R00935, EC 1.2.1.27). Catalysed by malonate-semialdehyde dehydrogenase (acetylating) / methylmalonate-semialdehyde dehydrogenase: 123221888, 123225747, 123227442, 123227505.
  Succinate <=> Succinyl-CoA. GTP + Succinate + CoA <=> GDP + Orthophosphate + Succinyl-CoA (R00432, EC 6.2.1.4). Catalysed by succinyl-CoA synthetase alpha subunit: 123204251; succinyl-CoA synthetase beta subunit: 123215386, 123224547.
  2-Hydroxybutanoic acid <=> 2-Oxobutanoate. 2-Hydroxybutanoic acid + NAD+ <=> 2-Oxobutanoate + NADH + H+ (R01000, EC 1.1.1.27). Catalysed by L-lactate dehydrogenase: 123210944, 123211691.
